One subsystem of Gut microbiome atlas model msp_1826, a genome-scale metabolic model of unclassified Barnesiellaceae (metagenomic species pangenome msp_1826): 20 reactions.
The model file names no subsystems; reactions are grouped by the subsystem or pathway that their identifiers have in BiGG, VMH, KEGG or MetaCyc, so a group may be only a fragment of its pathway.

reaction | equation | compartment | EC | gene rule | PMID
5-Aminolevulinate hydro-lyase(adding 5-aminolevulinate and | 2 5-Aminolevulinate → 2 H2O + H+ + Porphobilinogen | cytosol | 4.2.1.24 | - | -
Porphobilinogen ammonia-lyase (polymerizing) | H2O + 4 Porphobilinogen → 4 NH3 + Hydroxymethylbilane | cytosol | 2.5.1.61, 4.3.1.8 | - | -
Hydroxymethylbilane hydro-lyase(cyclizing) | Hydroxymethylbilane ⇌ H2O + UroporphyrinogenIII | cytosol | 4.2.1.75 | - | -
S-Adenosyl-L-methionine:uroporphyrin-III C-methyltransferase | 2 S-Adenosyl-L-methionine + UroporphyrinogenIII ⇌ 2 S-Adenosyl-homocysteine + 2 H+ + Precorrin 2 | cytosol | 2.1.1.107 | - | -
S-Adenosyl-L-methionine:precorrin-4 C20-methyltransferase | S-Adenosyl-L-methionine + H+ + Precorrin 2 ⇌ S-Adenosyl-homocysteine + Precorrin 3A | cytosol | 2.1.1.130 | - | -
S-adenosyl-L-methionine:cobalt-factor-II C20-methyltransferase | S-Adenosyl-L-methionine + Cobalt-precorrin 2 ⇌ S-Adenosyl-homocysteine + Cobalt-factor III | cytosol | 2.1.1.151 | - | -
Protoporphyrin ferro-lyase | Protoporphyrin + Fe2+ → Heme + 2 H+ | cytosol | 4.99.1.1 | - | -
(S)-4-Amino-5-oxopentanoate 4,5-aminomutase | 5-Aminolevulinate ⇌ L-Glutamate1-semialdehyde | cytosol | 5.4.3.8 | - | -
L-glutamate-semialdehyde: NADP+ | NADPH + H+ + L-Glutamyl-tRNA-Glu ⇌ NADP + L-Glutamate1-semialdehyde + tRNA-Glu | cytosol | 1.2.1.70 | - | -
L-Glutamate:tRNA(Glu) ligase (AMP-forming) | ATP + L-Glutamate + H+ + tRNA-Glu → PPi + AMP + L-Glutamyl-tRNA-Glu | cytosol | 6.1.1.17, 6.1.1.24 | - | -
alpha-ribazole 5-phosphate phosphatase | H2O + alpha-Ribazole 5'-phosphate → Phosphate + H+ + alpha-Ribazole | cytosol | 3.1.3.73 | - | -
chlorophyllide-a:NADP+ oxidoreductase | NADP + Chlorophyllide → NADPH + H+ + Divinyl chlorophyllide a | cytosol | 1.3.1.75 | - | -
L-threonine-O-3-phosphate carboxy-lyase | H+ + L-Threonine phosphate → CO2 + (R)-1-Aminopropan-2-yl phosphate | cytosol | 4.1.1.81 | - | -
coproporphyrinogen-III:S-adenosyl-L-methionine | 2 S-Adenosyl-L-methionine + CoproporphyrinogenIII ⇌ 2 CO2 + 2 L-Methionine + ProtoporphyrinogenIX + 2 5'-Deoxyadenosine | cytosol | 1.3.99.22 | - | -
chlorophyllide-a:NADP+ oxidoreductase | NADP + Protochlorophyllide → NADPH + H+ + Divinylprotochlorophyllide | cytosol | 1.3.1.75 | - | -
rxn06887 | 2 H2O + 2 ATP + 2 L-Glutamine + Hydrogenobyrinate ⇌ 2 ADP + 2 Phosphate + 2 L-Glutamate + 2 H+ + Hydrogenobyrinate diamide | cytosol | 6.3.5.9 | - | -
rxn06979 | 2 H2O + 2 ATP + 2 L-Glutamine + Cobyrinate ⇌ 2 ADP + 2 Phosphate + 2 L-Glutamate + 2 H+ + Cob(II)yrinate diamide | cytosol | 6.3.1.- | - | -
cob(I)alamin adenosyltransferase | ATP + Cbl ⇌ Calomide + Triphosphate | cytosol | 2.5.1.17 | - | -
ATP:cob(I)yrinic acid-a,c-diamide Cobeta-adenosyltransferase | Triphosphate + Adenosyl cobyrinate diamide → ATP + Cob(I)yrinate diamide | cytosol | 2.5.1.17 | - | -
ATP:cobinamide Cobeta-adenosyltransferase | Triphosphate + Adenosyl cobinamide → ATP + Cobinamide | cytosol | 2.5.1.17 | - | -

Subsystem: Porphyrin and chlorophyll metabolism